Organism: Natrarchaeobaculum aegyptiacum. Proteins placed by automatic annotation (unreviewed entries).

Sub-pathway: 5-phospho-alpha-D-ribose 1-diphosphate from D-ribose 5-phosphate (route I)
Step 1 of 1: ribose-phosphate diphosphokinase (EC 2.7.6.1). Genes: prs (B1756_05840, A0A2Z2HRC5)
  D-ribose 5-phosphate + ATP = 5-phospho-alpha-D-ribose 1-diphosphate + AMP + H(+) [RHEA:15609]

Pathway: 5-phospho-alpha-D-ribose 1-diphosphate biosynthesis (metabolic intermediate biosynthesis) in Natrarchaeobaculum aegyptiacum.
